Organism: Octodon degus. Proteins placed by automatic annotation (unreviewed entries).

Member: prostaglandin-E synthase (EC 5.3.99.3). Genes: Ptges3 (A0A6P3FJM7)
  prostaglandin H2 = prostaglandin E2 [RHEA:12893]
Member: prostaglandin-E synthase (EC 5.3.99.3). Genes: Ptges2 (A0A6P3F9Q5)
  prostaglandin H2 = prostaglandin E2 [RHEA:12893]
  prostaglandin H2 = (12S)-hydroxy-(5Z,8E,10E)-heptadecatrienoate + malonaldehyde [RHEA:48644]
Member: prostaglandin-endoperoxide synthase (EC 1.14.99.1). Genes: Ptgs2 (A0A6P3FRX5)
  (9Z,12Z)-octadecadienoate + AH2 + O2 = (9R)-hydroxy-(10E,12Z)-octadecadienoate + A + H2O [RHEA:75447]
  (5Z,8Z,11Z,14Z)-eicosatetraenoate + AH2 + 2 O2 = prostaglandin H2 + A + H2O [RHEA:23728]
  (9Z,12Z)-octadecadienoate + AH2 + O2 = (13S)-hydroxy-(9Z,11E)-octadecadienoate + A + H2O [RHEA:75451]
  (9Z,12Z)-octadecadienoate + AH2 + O2 = (13R)-hydroxy-(9Z,11E)-octadecadienoate + A + H2O [RHEA:75455]
  (9Z,12Z)-octadecadienoate + AH2 + O2 = (9S)-hydroxy-(10E,12Z)-octadecadienoate + A + H2O [RHEA:75459]
  (5Z,8Z,11Z,14Z)-eicosatetraenoate + 2 O2 = prostaglandin G2 [RHEA:42596]
  prostaglandin G2 + AH2 = prostaglandin H2 + A + H2O [RHEA:42600]
  (5Z,8Z,11Z,14Z,17Z)-eicosapentaenoate + AH2 + O2 = (18S)-hydroxy-(5Z,8Z,11Z,14Z,16E)-eicosapentaenoate + A + H2O [RHEA:50200]
  (9Z,12Z)-octadecadienoate + AH2 + O2 = 9-hydroxy-(10E,12Z)-octadecadienoate + A + H2O [RHEA:50864]
  (5Z,8Z,11Z,14Z)-eicosatetraenoate + O2 = 11R-hydroperoxy-(5Z,8Z,12E,14Z)-eicosatetraenoate [RHEA:42280]
  (9Z,12Z)-octadecadienoate + AH2 + O2 = 13-hydroxy-(9Z,11E)-octadecadienoate + A + H2O [RHEA:50860]
  (5S)-hydroxy-(6E,8Z,11Z,14Z)-eicosatetraenoate + AH2 + O2 = (5S,11R)-dihydroxy-(6E,8Z,12E,14Z)-eicosatetraenoate + A + H2O [RHEA:48804]
  (5Z,8Z,11Z,14Z,17Z)-eicosapentaenoate + AH2 + O2 = (15S)-hydroxy-(5Z,8Z,11Z,13E,17Z)-eicosapentaenoate + A + H2O [RHEA:50196]
  2-(5Z,8Z,11Z,14Z)-eicosatetraenoyl-sn-glycero-3-phosphocholine + AH2 + O2 = 2-[(11R)-hydroxy-(5Z,8Z,12E,14Z)-eicosatetraenoyl]-sn-glycero-3-phosphocholine + A + H2O [RHEA:53676]
  2-glyceryl-prostaglandin G2 + AH2 = 2-glyceryl-prostaglandin H2 + A + H2O [RHEA:45292]
  (8Z,11Z,14Z)-eicosatrienoate + 2 O2 = prostaglandin G1 [RHEA:50424]
  2-(prostaglandin G2)-sn-glycero-3-phosphoethanolamine + AH2 = 2-(prostaglandin H2)-sn-glycero-3-phosphoethanolamine + A + H2O [RHEA:54208]
  2-(prostaglandin G2)-sn-glycero-3-phosphocholine + AH2 = 2-(prostaglandin H2)-sn-glycero-3-phosphocholine + A + H2O [RHEA:54216]
  (5Z,8Z,11Z,14Z,17Z)-eicosapentaenoate + AH2 + O2 = (18R)-hydroxy-(5Z,8Z,11Z,14Z,16E)-eicosapentaenoate + A + H2O [RHEA:48836]
  (7Z,10Z,13Z,16Z,19Z)-docosapentaenoate + AH2 + O2 = 13R-hydroxy-(7Z,10Z,14E,16Z,19Z)-docosapentaenoate + A + H2O [RHEA:48852]
  2-(5Z,8Z,11Z,14Z-eicosatetraenoyl)-glycerol + 2 O2 = 2-glyceryl-prostaglandin G2 [RHEA:45288]
  (5Z,8Z,11Z,14Z,17Z)-eicosapentaenoate + AH2 + O2 = (11R)-hydroxy-(5Z,8Z,12E,14Z,17Z)-eicosapentaenoate + A + H2O [RHEA:50848]
  2-(5Z,8Z,11Z,14Z)-eicosatetraenoyl-sn-glycero-3-phosphoethanolamine + 2 O2 = 2-(prostaglandin G2)-sn-glycero-3-phosphoethanolamine [RHEA:54204]
  (5Z,8Z,11Z,14Z,17Z)-eicosapentaenoate + AH2 + O2 = (15R)-hydroxy-(5Z,8Z,11Z,13E,17Z)-eicosapentaenoate + A + H2O [RHEA:48840]
  prostaglandin G1 + AH2 = prostaglandin H1 + A + H2O [RHEA:50432]
  2-(5Z,8Z,11Z,14Z)-eicosatetraenoyl-sn-glycero-3-phosphocholine + AH2 + O2 = 2-[(15R)-hydroxy-(5Z,8Z,11Z,13E)-eicosatetraenoyl]-sn-glycero-3-phosphocholine + A + H2O [RHEA:53680]
  (4Z,7Z,10Z,13Z,16Z,19Z)-docosahexaenoate + AH2 + O2 = 13-hydroxy-(4Z,7Z,10Z,14E,16Z,19Z)-docosahexaenoate + A + H2O [RHEA:48820]
  (5Z,8Z,11Z,14Z)-eicosatetraenoate + AH2 + O2 = (15R)-hydroxy-(5Z,8Z,11Z,13E)-eicosatetraenoate + A + H2O [RHEA:50856]
  (15S)-hydroperoxy-(5Z,8Z,11Z,13E)-eicosatetraenoate + AH2 = (15S)-hydroxy-(5Z,8Z,11Z,13E)-eicosatetraenoate + A + H2O [RHEA:48856]
  2-(5Z,8Z,11Z,14Z)-eicosatetraenoyl-sn-glycero-3-phosphocholine + 2 O2 = 2-(prostaglandin G2)-sn-glycero-3-phosphocholine [RHEA:54212]
  (4Z,7Z,10Z,13Z,16Z,19Z)-docosahexaenoate + AH2 + O2 = 17R-hydroxy-(4Z,7Z,10Z,13Z,15E,19Z)-docosahexaenoate + A + H2O [RHEA:48816]
  prostaglandin G3 + AH2 = prostaglandin H3 + A + H2O [RHEA:50448]
  2-(5Z,8Z,11Z,14Z)-eicosatetraenoyl-sn-glycero-3-phosphocholine + AH2 + O2 = 2-[(15S)-hydroxy-(5Z,8Z,11Z,13E)-eicosatetraenoyl]-sn-glycero-3-phosphocholine + A + H2O [RHEA:53684]
  (5S)-hydroxy-(6E,8Z,11Z,14Z)-eicosatetraenoate + AH2 + O2 = (5S,15S)-dihydroxy-(6E,8Z,11Z,13E)-eicosatetraenoate + A + H2O [RHEA:48808]
  (5S)-hydroxy-(6E,8Z,11Z,14Z)-eicosatetraenoate + AH2 + O2 = (5S,15R)-dihydroxy-(6E,8Z,11Z,13E)-eicosatetraenoate + A + H2O [RHEA:48812]
  (5Z,8Z,11Z,14Z)-eicosatetraenoate + AH2 + O2 = (11R)-hydroxy-(5Z,8Z,12E,14Z)-eicosatetraenoate + A + H2O [RHEA:50852]
  (5Z,8Z,11Z,14Z)-eicosatetraenoate + O2 = (15R)-hydroperoxy-(5Z,8Z,11Z,13E)-eicosatetraenoate [RHEA:42284]
  (5Z,8Z,11Z,14Z,17Z)-eicosapentaenoate + 2 O2 = prostaglandin G3 [RHEA:50444]
Member: prostaglandin-endoperoxide synthase (EC 1.14.99.1). Genes: Ptgs1 (A0A6P3FNY0)
  (9Z,12Z)-octadecadienoate + AH2 + O2 = (9S)-hydroxy-(10E,12Z)-octadecadienoate + A + H2O [RHEA:75459]
  (9Z,12Z)-octadecadienoate + AH2 + O2 = (9R)-hydroxy-(10E,12Z)-octadecadienoate + A + H2O [RHEA:75447]
  (5Z,8Z,11Z,14Z)-eicosatetraenoate + AH2 + 2 O2 = prostaglandin H2 + A + H2O [RHEA:23728]
  (9Z,12Z)-octadecadienoate + AH2 + O2 = (13S)-hydroxy-(9Z,11E)-octadecadienoate + A + H2O [RHEA:75451]
  (9Z,12Z)-octadecadienoate + AH2 + O2 = (13R)-hydroxy-(9Z,11E)-octadecadienoate + A + H2O [RHEA:75455]
  (5Z,8Z,11Z,14Z)-eicosatetraenoate + 2 O2 = prostaglandin G2 [RHEA:42596]
  prostaglandin G2 + AH2 = prostaglandin H2 + A + H2O [RHEA:42600]

Pathway: prostaglandin biosynthesis (lipid metabolism) in Octodon degus.
